A KEGG organism pathway
Organism: Trichosurus vulpecula (common brushtail) (Eukaryotes > Animals > Mammals > other Metatheria)
Projected from a reference pathway through KEGG orthologs, so not all of it need apply to this organism.

Interactions and regulation (reference wiring, genes placed by orthology):
- Ethanol inhibits GRIN1 group (GRIN1, GRIN2A, GRIN2B, GRIN2C, GRIN2D, GRIN3A, GRIN3B).
- HDAC1 group (HDAC1, HDAC2, HDAC3, HDAC5, HDAC6, HDAC7, HDAC8, HDAC9, HDAC10, HDAC11, 118843347 [HDAC1_2], 118856962 [HDAC4_5]) binds the complex of 118831178 [H2A] group (118831178 [H2A], 118832003 [H2A], 118856638 [H2A], 118856840 [H2A]) + 118855999 [H2B]/118856000 [H2B].
- Dopamine activates DRD2 and DRD1.
- DRD2 activates GNAI2 group (GNAI2, GNAI1, GNAI3, GNAO1, GNB1, GNB2, GNB5, GNG3, GNG4, GNG5, GNG7, GNG8, GNG10, GNG14, GNG12, GNG13, GNGT1, GNGT2, 118830789 [GNG11]).
- GNAI2 group activates ADCY5.
- ADCY5 activates 3',5'-Cyclic AMP.
- 3',5'-Cyclic AMP activates PRKACA/PRKACB/118838058 [PKA].
- PRKACA/PRKACB/118838058 [PKA] activates CREB1 group (CREB1, ATF2, ATF4, CREB3L3, CREB3, CREB3L4, CREB3L2, CREB3L1, CREB5, ATF6B) by phosphorylation.
- CREB1 group induces expression of CRH, NPY and BDNF.
- BDNF activates NTRK2.
- DRD1 activates GNAS.
- GNAS activates ADCY5.
- Ethanol inhibits SLC29A2 group (SLC29A2, SLC29A1, SLC29A3, 118849063 [SLC29A1_2_3]).
- Adenosine activates ADORA2A/ADORA2B.
- ADORA2A/ADORA2B activates GNAS.
- SOS2/SOS1 activates HRAS group (HRAS, NRAS, 118851647 [HRAS], 118830561 [KRAS], 118833361 [KRAS]).
- HRAS group activates ARAF/BRAF/RAF1.
- ARAF/BRAF/RAF1 activates MAP2K1 by phosphorylation.
- MAP2K1 activates MAPK3/MAPK1 by phosphorylation.
- MAPK3/MAPK1 indirectly induces expression of PDYN.
- CALM1 group (CALM1, CALML4, CALML6, CALM3, CALM2, 118831351 [CALM], 118834006 [CALM], 118840414 [CALM], 118843074 [CALM], 118850235 [CALM], 118850478 [CALM]) activates CAMKK1/CAMKK2 and HRAS group.
- MAPK3/MAPK1 indirectly activates CREB1 group.
- CREB1 group induces expression of FOSB.
- CAMKK1/CAMKK2 activates CAMK4.
- CAMK4 activates CREB1 group by phosphorylation.
- PKIA inhibits PRKACA/PRKACB/118838058 [PKA].
- PRKACA/PRKACB/118838058 [PKA] activates PPP1R1B and GRIN1 group by phosphorylation.
- PPP1R1B inhibits PPP1CB group (PPP1CB, PPP1CA, PPP1CC, 118847782 [PPP1C]).
- PPP1CB group inhibits GRIN1 group by dephosphorylation.

Genes:
- 118836143: monoamine oxidase [K00274; EC 1.4.3.4]
- MAOA (118837385): amine oxidase [flavin-containing] A [K00274; EC 1.4.3.4]
- CAMKK1 (118846116): calcium/calmodulin-dependent protein kinase kinase 1 [K00908; EC 2.7.11.17]
- DDC (118831896): aromatic-L-amino-acid decarboxylase [K01593; EC 4.1.1.28, 4.1.1.105]
- CALM1 (118828114): (RefSeq) LOW QUALITY PROTEIN: calmodulin-1 [K02183]
- CALML4 (118828843): (RefSeq) calmodulin-like protein 4 [K02183]
- 118831351: calmodulin-1-like [K02183]
- 118834006: calmodulin-1-like [K02183]
- CALML6 (118835477): (RefSeq) calmodulin-like protein 6 [K02183]
- CALM3 (118840117): (RefSeq) calmodulin-3 [K02183]
- 118840414: calmodulin-1-like [K02183]
- CALM2 (118842940): (RefSeq) calmodulin-2 [K02183]
- 118843074: neo-calmodulin-like [K02183]
- 118850235: calmodulin-1-like [K02183]
- 118850478: calmodulin-A-like [K02183]
- 118851647: GTPase HRas [K02833]
- HRAS (118853447): GTPase HRas [K02833]
- SOS2 (118841826): son of sevenless [K03099]
- SOS1 (118842597): son of sevenless [K03099]
- DRD1 (118844339): dopamine receptor D1 [K04144]
- DRD2 (118839093): dopamine receptor D2 [K04145]
- ADORA2A (118833468): adenosine receptor A2a [K04266]
- ADORA2B (118856871): adenosine receptor A2b [K04267]
- 118838058: protein kinase A [K04345; EC 2.7.11.11]
- PRKACA (118847966): protein kinase A [K04345; EC 2.7.11.11]
- PRKACB (118848983): protein kinase A [K04345; EC 2.7.11.11]
- GNG14 (118834695): guanine nucleotide-binding protein G(I)/G(S)/G(O) subunit gamma-12 [K04347]
- GNG12 (118846226): guanine nucleotide-binding protein G(I)/G(S)/G(O) subunit gamma-12 [K04347]
- BDNF (118853508): brain-derived neurotrophic factor [K04355]
- NTRK2 (118832132): neurotrophic tyrosine kinase receptor type 2 [K04360; EC 2.7.10.1]
- GRB2 (118847493): growth factor receptor-bound protein 2 [K04364]
- BRAF (118851882): B-Raf proto-oncogene serine/threonine-protein kinase [K04365; EC 2.7.11.1]
- RAF1 (118831413): RAF proto-oncogene serine/threonine-protein kinase [K04366; EC 2.7.11.1]
- MAP2K1 (118829086): mitogen-activated protein kinase kinase 1 [K04368; EC 2.7.12.2]
- MAPK3 (118830980): mitogen-activated protein kinase 1/3 [K04371; EC 2.7.11.24]
- MAPK1 (118847476): mitogen-activated protein kinase 1/3 [K04371; EC 2.7.11.24]
- ATF4 (118852245): cyclic AMP-dependent transcription factor ATF-4 [K04374]
- ATF2 (118837606): cyclic AMP-dependent transcription factor ATF-2 [K04450]
- GNAO1 (118844522): guanine nucleotide-binding protein G(o) subunit alpha [K04534]
- GNB1 (118837923): guanine nucleotide-binding protein G(I)/G(S)/G(T) subunit beta-1 [K04536]
- GNB2 (118856302): guanine nucleotide-binding protein G(I)/G(S)/G(T) subunit beta-2 [K04537]
- GNB5 (118829064): guanine nucleotide-binding protein subunit beta-5 [K04539]
- GNG3 (118854080): guanine nucleotide-binding protein G(I)/G(S)/G(O) subunit gamma-3 [K04540]
- GNG4 (118847895): guanine nucleotide-binding protein G(I)/G(S)/G(O) subunit gamma-4 [K04541]
- GNG5 (118845527): guanine nucleotide-binding protein G(I)/G(S)/G(O) subunit gamma-5 [K04542]
- GNG7 (118847784): guanine nucleotide-binding protein G(I)/G(S)/G(O) subunit gamma-7 [K04543]
- GNG8 (118835413): guanine nucleotide-binding protein G(I)/G(S)/G(O) subunit gamma-8 [K04544]
- GNG10 (118834311): guanine nucleotide-binding protein G(I)/G(S)/G(O) subunit gamma-10 [K04545]
- 118830789: guanine nucleotide-binding protein G(I)/G(S)/G(O) subunit gamma-11 [K04546]
- GNG13 (118830633): guanine nucleotide-binding protein G(I)/G(S)/G(O) subunit gamma-13 [K04547]
- GNGT1 (118831635): guanine nucleotide-binding protein G(T) subunit gamma-T1 [K04548]
- GNGT2 (118845915): guanine nucleotide-binding protein G(I)/G(S)/G(O) subunit gamma-T2 [K04549]
- GNAI2 (118831208): guanine nucleotide-binding protein G(i) subunit alpha [K04630]
- GNAI1 (118851481): guanine nucleotide-binding protein G(i) subunit alpha [K04630]
- GNAI3 (118856281): guanine nucleotide-binding protein G(i) subunit alpha [K04630]
- GNAS (118840956): guanine nucleotide-binding protein G(s) subunit alpha [K04632]
- SLC6A3 (118833511): solute carrier family 6 (neurotransmitter transporter, dopamine) member 3 [K05036]
- GRIN1 (118843589): glutamate receptor ionotropic, NMDA 1 [K05208]
- GRIN2A (118832103): glutamate receptor ionotropic, NMDA 2A [K05209]
- GRIN2B (118851147): glutamate receptor ionotropic, NMDA 2B [K05210]
- GRIN2C (118848043): glutamate receptor ionotropic, NMDA 2C [K05211]
- GRIN2D (118840373): glutamate receptor ionotropic, NMDA 2D [K05212]
- GRIN3A (118831422): glutamate receptor ionotropic, NMDA 3A [K05213]
- GRIN3B (118828115): glutamate receptor ionotropic, NMDA 3B [K05214]
- NPY (118849721): neuropeptide Y [K05232]
- CRH (118834495): corticotropin-releasing hormone [K05256]
- CAMK4 (118834909): calcium/calmodulin-dependent protein kinase IV [K05869; EC 2.7.11.17]
- CREB1 (118848850): cyclic AMP-responsive element-binding protein 1 [K05870]
- HDAC1 (118838093): histone deacetylase 1/2 [K06067; EC 3.5.1.98]
- 118843347: histone deacetylase 1/2 [K06067; EC 3.5.1.98]
- HDAC2 (118857123): histone deacetylase 1/2 [K06067; EC 3.5.1.98]
- PPP1CB (118841873): (RefSeq) serine/threonine-protein phosphatase PP1-beta catalytic subunit [K06269; EC 3.1.3.16]
- 118847782: LOW QUALITY PROTEIN: serine/threonine-protein phosphatase PP1-alpha catalytic subunit-like [K06269; EC 3.1.3.16]
- PPP1CA (118853840): (RefSeq) serine/threonine-protein phosphatase PP1-alpha catalytic subunit [K06269; EC 3.1.3.16]
- PPP1CC (118858749): (RefSeq) serine/threonine-protein phosphatase PP1-gamma catalytic subunit [K06269; EC 3.1.3.16]
- 118833102: SHC-transforming protein 1-like [K06279]
- 118844020: LOW QUALITY PROTEIN: SHC-transforming protein 1-like [K06279]
- SHC1 (118846389): SHC-transforming protein 1 isoform X1 [K06279]
- CAMKK2 (118846337): calcium/calmodulin-dependent protein kinase kinase 2 [K07359; EC 2.7.11.17]
- 118830561: GTPase HRas-like [K07827]
- 118833361: ras-like protein [K07827]
- NRAS (118856865): GTPase NRas [K07828]
- ADCY5 (118837516): adenylate cyclase type 5 [K08045; EC 4.6.1.1]
- SLC18A2 (118830237): MFS transporter, DHA1 family, solute carrier family 18 (vesicular amine transporter), member A1/2 [K08155]
- SLC18A1 (118844247): MFS transporter, DHA1 family, solute carrier family 18 (vesicular amine transporter), member A1/2 [K08155]
- ARAF (118832833): A-Raf proto-oncogene serine/threonine-protein kinase [K08845; EC 2.7.11.1]
- FOSB (118840125): protein FosB [K09029]
- CREB5 (118850773): cyclic AMP-responsive element-binding protein 5 [K09047]
- CREB3L3 (118828054): cyclic AMP-responsive element-binding protein 3 [K09048]
- CREB3 (118831024): cyclic AMP-responsive element-binding protein 3 [K09048]
- CREB3L4 (118848011): cyclic AMP-responsive element-binding protein 3 [K09048]
- CREB3L2 (118850742): cyclic AMP-responsive element-binding protein 3 [K09048]
- CREB3L1 (118854112): cyclic AMP-responsive element-binding protein 3 [K09048]
- ATF6B (118857253): cyclic AMP-dependent transcription factor ATF-6 beta [K09049]
- 118831178: histone H2A-beta, sperm-like [K11251]
- 118832003: histone H2A type 2-B-like [K11251]
- 118856638: histone H2A type 2-A [K11251]
- 118856840: histone H2A type 1-D [K11251]
- 118855999: histone H2B type 2-E [K11252]
- 118856000: histone H2B type 2-E [K11252]
- 118834501: histone H3.3A-like [K11253]
- 118845735: histone H3.3A [K11253]
- 118847770: histone H3.3A-like [K11253]
- 118854165: histone H3.3A-like [K11253]
- 118855991: histone H3-like [K11253]
- 118856856: histone H3-like [K11253]
- 118857928: histone H3-like centromeric protein CSE4 [K11253]
- HDAC3 (118844396): histone deacetylase 3 [K11404; EC 3.5.1.98]
- HDAC8 (118846519): histone deacetylase 8 [K11405; EC 3.5.1.98]
- HDAC5 (118845822): histone deacetylase 4/5 [K11406; EC 3.5.1.98]
- 118856962: histone deacetylase 4/5 [K11406; EC 3.5.1.98]
- HDAC6 (118833298): (RefSeq) histone deacetylase 6 isoform X1 [K11407; EC 3.5.1.98]
- HDAC7 (118849935): histone deacetylase 7 [K11408; EC 3.5.1.98]
- HDAC9 (118850314): histone deacetylase 9 [K11409; EC 3.5.1.98]
- HDAC11 (118830755): histone deacetylase 11 [K11418; EC 3.5.1.98]
- 118849063: solute carrier family 29 (equilibrative nucleoside transporter), member 1/2/3 [K15014]
- SLC29A2 (118855412): solute carrier family 29 (equilibrative nucleoside transporter), member 1/2/3 [K15014]
- SLC29A1 (118856405): solute carrier family 29 (equilibrative nucleoside transporter), member 1/2/3 [K15014]
- SLC29A3 (118859120): solute carrier family 29 (equilibrative nucleoside transporter), member 1/2/3 [K15014]
- PPP1R1B (118847865): (RefSeq) protein phosphatase 1 regulatory subunit 1B [K15494]
- PDYN (118841008): proenkephalin B (prodynorphin) [K15840]
- PKIA (118842101): cAMP-dependent protein kinase inhibitor alpha [K15985]
- SHC2 (118858308): SHC-transforming protein 2 [K17447]
- SHC3 (118834894): SHC-transforming protein 3 [K17448]
- SHC4 (118828960): SHC-transforming protein 4 [K17449]
- HDAC10 (118852209): histone deacetylase 10 [K18671; EC 3.5.1.98]

The pathway described above: Alcoholism - Trichosurus vulpecula (common brushtail)
KEGG pathway tvp05034
Class: Human Diseases > Substance dependence
